# Aminobenzoate degradation - Natronorubrum daqingense
KEGG pathway hda00627
Organism: Natronorubrum daqingense (Prokaryotes > Archaea > Methanobacteriota > Natronorubrum)
Derived from the reference map by orthology, which does not show that the pathway is active here.
Class: Metabolism > Xenobiotics biodegradation and metabolism

Reactions:
  Benzoyl phosphate => Benzoate. Benzoyl phosphate + H2O <=> Benzoate + Orthophosphate (R01421, EC 3.6.1.7). Catalysed by acylphosphatase: BB347_08040.
  4-Hydroxyphenylglyoxylate => 4-Hydroxybenzaldehyde. 4-Hydroxyphenylglyoxylate <=> 4-Hydroxybenzaldehyde + CO2 (R02672, EC 4.1.1.7). Catalysed by benzoylformate decarboxylase: BB347_06035.
  alpha-Oxo-benzeneacetic acid => Benzaldehyde. alpha-Oxo-benzeneacetic acid <=> Benzaldehyde + CO2 (R01764, EC 4.1.1.7). Catalysed by benzoylformate decarboxylase: BB347_06035.
  Benzonitrile => Benzoate. Benzonitrile + 2 H2O <=> Benzoate + Ammonia (R05591, EC 3.5.5.1). Catalysed by nitrilase: BB347_03220.
  Benzamide => Benzoate. Benzamide + H2O <=> Benzoate + Ammonia (R05590, EC 3.5.1.4). Catalysed by amidase: BB347_01555, BB347_05725, BB347_12040, BB347_13225.
